MapMan bin: Cell division > plastid division > spatial regulation > assembly factor (MinE)
Species: Spirodela polyrhiza
Database: MapMan bin assignment (MapMan store resource 545)
Identifier: 13.5.2.3
Parent bin: Cell division > plastid division > spatial regulation

Genes assigned to this bin (2):
- spipo2g0092800
- spipo24g0009300
